Pathway: Riboflavin metabolism - Sulfolobales archaeon HS-7
KEGG pathway sahs00740
Organism: Sulfolobales archaeon HS-7 (Prokaryotes > Archaea > Thermoproteota > unclassified Sulfolobales)
The steps and any description are KEGG's general ones. This genome's genes are matched to them by orthology.
Class: Metabolism > Metabolism of cofactors and vitamins

## Riboflavin biosynthesis, fungi, GTP => riboflavin/FMN/FAD (module M00911, partly present)
Step 1: GTP => 2,5-Diamino-6-(5-phospho-D-ribosylamino)pyrimidin-4(3H)-one. Reaction R00425. No gene is listed for this step.
Step 2: 2,5-Diamino-6-(5-phospho-D-ribosylamino)pyrimidin-4(3H)-one => 2,5-Diamino-6-(5-phospho-D-ribitylamino)pyrimidin-4(3H)-one. 2,5-Diamino-6-(5-phospho-D-ribosylamino)pyrimidin-4(3H)-one + NADH + H+ <=> 2,5-Diamino-6-(5-phospho-D-ribitylamino)pyrimidin-4(3H)-one + NAD+ (R09375, EC 1.1.1.302). Catalysed by 2,5-diamino-6-(ribosylamino)-4(3H)-pyrimidinone 5'-phosphate reductase: HS7_07080. Alternatively: 2,5-Diamino-6-(5-phospho-D-ribosylamino)pyrimidin-4(3H)-one + NADPH + H+ <=> 2,5-Diamino-6-(5-phospho-D-ribitylamino)pyrimidin-4(3H)-one + NADP+ (R09376, EC 1.1.1.302). Catalysed by 2,5-diamino-6-(ribosylamino)-4(3H)-pyrimidinone 5'-phosphate reductase: HS7_07080.
Step 3: 2,5-Diamino-6-(5-phospho-D-ribitylamino)pyrimidin-4(3H)-one => 5-Amino-6-(5'-phospho-D-ribitylamino)uracil. Reaction R09377. No gene is listed for this step.
Step 4: 5-Amino-6-(5'-phospho-D-ribitylamino)uracil => 5-Amino-6-(1-D-ribitylamino)uracil. Reaction R07280. No gene is listed for this step.
Step 5: New starting compound: D-Ribulose 5-phosphate => L-3,4-Dihydroxybutan-2-one 4-phosphate. D-Ribulose 5-phosphate <=> L-3,4-Dihydroxybutan-2-one 4-phosphate + Formate (R07281, EC 4.1.99.12). Catalysed by 3,4-dihydroxy 2-butanone 4-phosphate synthase: HS7_02890.
Step 6: 5-Amino-6-(1-D-ribitylamino)uracil + L-3,4-Dihydroxybutan-2-one 4-phosphate => 6,7-Dimethyl-8-(D-ribityl)lumazine. 5-Amino-6-(1-D-ribitylamino)uracil + L-3,4-Dihydroxybutan-2-one 4-phosphate <=> 6,7-Dimethyl-8-(D-ribityl)lumazine + 2 H2O + Orthophosphate (R04457, EC 2.5.1.78). Catalysed by 6,7-dimethyl-8-ribityllumazine synthase: HS7_02910.
Step 7: 6,7-Dimethyl-8-(D-ribityl)lumazine => Riboflavin. 2 6,7-Dimethyl-8-(D-ribityl)lumazine <=> Riboflavin + 5-Amino-6-(1-D-ribitylamino)uracil (R00066, EC 2.5.1.9). Catalysed by riboflavin synthase: HS7_02900.
Step 8: Riboflavin => FMN. Reaction R00549. No gene is listed for this step.
Step 9: FMN => FAD. ATP + FMN <=> Diphosphate + FAD (R00161, EC 2.7.7.2). Catalysed by FAD synthetase: HS7_18640.

## Further reactions
GTP => 2-Amino-5-formylamino-6-(5-phospho-D-ribosylamino)pyrimidin-4(3H)-one. GTP + 3 H2O <=> 2-Amino-5-formylamino-6-(5-phospho-D-ribosylamino)pyrimidin-4(3H)-one + 2 Orthophosphate (R07306, EC 3.5.4.29). Catalysed by GTP cyclohydrolase IIa: HS7_02920.
Riboflavin => FMN. CTP + Riboflavin <=> CDP + FMN (R08574, EC 2.7.1.161). Catalysed by riboflavin kinase, archaea type: HS7_19280.
Dimethylallyl phosphate + Reduced FMN => Prenylated FMNH2. Dimethylallyl phosphate + Reduced FMN <=> Prenylated FMNH2 + Orthophosphate (R11225, EC 2.5.1.129). Catalysed by flavin prenyltransferase: HS7_05400.
Dimethylallyl diphosphate => Dimethylallyl phosphate. Dimethylallyl diphosphate + H2O <=> Dimethylallyl phosphate + Orthophosphate (R12896, EC 3.6.1.-). Catalysed by ADP-ribose diphosphatase: HS7_05170.
